L-serine biosynthesis in Scyliorhinus torazame

Class: Amino-acid biosynthesis. Proteins placed by automatic annotation (unreviewed entries).

Sub-pathway: L-serine from 3-phospho-D-glycerate
Step 2 of 3: phosphoserine transaminase (EC 2.6.1.52). Genes: scyTo_0008874 (A0A401PEL9)
  O-phospho-L-serine + 2-oxoglutarate = 3-phosphooxypyruvate + L-glutamate [RHEA:14329]
  4-(phosphooxy)-L-threonine + 2-oxoglutarate = (R)-3-hydroxy-2-oxo-4-phosphooxybutanoate + L-glutamate [RHEA:16573]
Step 3 of 3: phosphoserine phosphatase (EC 3.1.3.3). Genes: scyTo_0004781 (A0A401NX17)
  O-phospho-L-serine + H2O = L-serine + phosphate [RHEA:21208]
  O-phospho-D-serine + H2O = D-serine + phosphate [RHEA:24873]
